O-Antigen nucleotide sugar biosynthesis - Spirosoma oryzicola
KEGG pathway soq00541
Organism: Spirosoma oryzicola (Prokaryotes > Bacteria > Bacteroidota > Spirosoma)
Projected from a reference pathway through KEGG orthologs, so not all of it need apply to this organism.
Class: Metabolism > Glycan biosynthesis and metabolism

## UDP-ManNAc3NAcA biosynthesis, UDP-GlcNAc => UDP-ManNAc3NAcA (module M01035, complete in this genome)
1) UDP-N-acetyl-alpha-D-glucosamine => UDP-N-acetyl-2-amino-2-deoxy-D-glucuronate. UDP-N-acetyl-alpha-D-glucosamine + 2 NAD+ + H2O <=> UDP-N-acetyl-2-amino-2-deoxy-D-glucuronate + 2 NADH + 2 H+ (R00421, EC 1.1.1.136). Catalysed by UDP-N-acetyl-D-glucosamine/UDP-N-acetyl-D-galactosamine dehydrogenase: LQ777_06550, LQ777_26145.
2) UDP-N-acetyl-2-amino-2-deoxy-D-glucuronate => UDP-2-acetamido-2-deoxy-alpha-D-ribo-hex-3-uluronate. UDP-N-acetyl-2-amino-2-deoxy-D-glucuronate + NAD+ <=> UDP-2-acetamido-2-deoxy-alpha-D-ribo-hex-3-uluronate + NADH + H+ (R10140, EC 1.1.1.335). Catalysed by UDP-N-acetyl-2-amino-2-deoxyglucuronate dehydrogenase: LQ777_26125; UDP-N-acetyl-2-amino-2-deoxyglucuronate dehydrogenase: LQ777_03620.
3) UDP-2-acetamido-2-deoxy-alpha-D-ribo-hex-3-uluronate => UDP-2-acetamido-3-amino-2,3-dideoxy-alpha-D-glucuronate. UDP-2-acetamido-2-deoxy-alpha-D-ribo-hex-3-uluronate + L-Glutamate <=> UDP-2-acetamido-3-amino-2,3-dideoxy-alpha-D-glucuronate + 2-Oxoglutarate (R10141, EC 2.6.1.98). Catalysed by UDP-2-acetamido-2-deoxy-ribo-hexuluronate aminotransferase: LQ777_26135.
4) UDP-2-acetamido-3-amino-2,3-dideoxy-alpha-D-glucuronate => UDP-2,3-diacetamido-2,3-dideoxy-alpha-D-glucuronate. Acetyl-CoA + UDP-2-acetamido-3-amino-2,3-dideoxy-alpha-D-glucuronate <=> CoA + UDP-2,3-diacetamido-2,3-dideoxy-alpha-D-glucuronate (R10100, EC 2.3.1.201). Catalysed by UDP-2-acetamido-3-amino-2,3-dideoxy-glucuronate N-acetyltransferase: LQ777_26130.
5) UDP-2,3-diacetamido-2,3-dideoxy-alpha-D-glucuronate <=> UDP-2,3-diacetamido-2,3-dideoxy-alpha-D-mannuronate (R09600, EC 5.1.3.23). Catalysed by UDP-GlcNAc3NAcA epimerase: wecB (LQ777_25975).

## dTDP-L-Rha biosynthesis, Glc-1P => dTDP-L-Rha (module M00793, complete in this genome)
1) D-Glucose 1-phosphate => dTDP-glucose. dTTP + D-Glucose 1-phosphate <=> Diphosphate + dTDP-glucose (R02328, EC 2.7.7.24). Catalysed by glucose-1-phosphate thymidylyltransferase: rfbA (LQ777_02660).
2) dTDP-glucose => dTDP-4-oxo-6-deoxy-D-glucose. dTDP-glucose <=> dTDP-4-oxo-6-deoxy-D-glucose + H2O (R06513, EC 4.2.1.46). Catalysed by dTDP-glucose 4,6-dehydratase: rfbB (LQ777_02665), LQ777_20370.
3) dTDP-4-oxo-6-deoxy-D-glucose <=> dTDP-4-dehydro-beta-L-rhamnose (R06514, EC 5.1.3.13). Catalysed by dTDP-4-dehydrorhamnose 3,5-epimerase: rfbC (LQ777_18055), rfbC (LQ777_22480).
4) dTDP-4-dehydro-beta-L-rhamnose => dTDP-L-rhamnose. dTDP-L-rhamnose + NADP+ <=> dTDP-4-dehydro-beta-L-rhamnose + NADPH + H+ (R02777, EC 1.1.1.133). Catalysed by dTDP-4-dehydrorhamnose reductase: LQ777_21480, LQ777_30025.

## GDP-D-Rha4N biosynthesis, Fru-6P => GDP-D-Rha4N (module M01006, complete in this genome)
1) D-Fructose 6-phosphate => D-Mannose 6-phosphate. D-Mannose 6-phosphate <=> D-Fructose 6-phosphate (R00772, EC 5.3.1.8). Catalysed by mannose-6-phosphate isomerase: LQ777_18125.
2) D-Mannose 6-phosphate <=> D-Mannose 1-phosphate (R01818, EC 5.4.2.8). Catalysed by phosphomannomutase: glmM (LQ777_05250).
3) D-Mannose 1-phosphate <=> GDP-mannose. GTP + D-Mannose 1-phosphate <=> Diphosphate + GDP-mannose (R00885, EC 2.7.7.13). Catalysed by mannose-1-phosphate guanylyltransferase: LQ777_00880.
4) GDP-mannose => GDP-4-dehydro-6-deoxy-D-mannose. GDP-mannose <=> GDP-4-dehydro-6-deoxy-D-mannose + H2O (R00888, EC 4.2.1.47). Catalysed by GDPmannose 4,6-dehydratase: LQ777_02145, gmd (LQ777_23650).
5) GDP-4-dehydro-6-deoxy-D-mannose => GDP-4-amino-4,6-dideoxy-alpha-D-mannose. GDP-4-amino-4,6-dideoxy-alpha-D-mannose + 2-Oxoglutarate <=> GDP-4-dehydro-6-deoxy-D-mannose + L-Glutamate (R10460, EC 2.6.1.102). Catalysed by perosamine synthetase: LQ777_25990.

## CDP-Tyv biosynthesis, Glc-1P => CDP-Par => CDP-Tyv (module M01029, partly present)
1) D-Glucose 1-phosphate <=> CDP-glucose. CTP + D-Glucose 1-phosphate <=> Diphosphate + CDP-glucose (R00956, EC 2.7.7.33). Catalysed by glucose-1-phosphate cytidylyltransferase: rfbF (LQ777_22470).
2) CDP-glucose => CDP-4-dehydro-6-deoxy-D-glucose. CDP-glucose <=> CDP-4-dehydro-6-deoxy-D-glucose + H2O (R02426, EC 4.2.1.45). Catalysed by CDP-glucose 4,6-dehydratase: rfbG (LQ777_22475).
3) CDP-4-dehydro-6-deoxy-D-glucose => CDP-4-dehydro-3,6-dideoxy-D-glucose. Reaction R03391 or R03392. No gene is listed for this step.
4) CDP-4-dehydro-3,6-dideoxy-D-glucose => CDP-3,6-dideoxy-D-glucose. Reaction R04265. No gene is listed for this step.
5) CDP-3,6-dideoxy-D-glucose <=> CDP-3,6-dideoxy-D-mannose (R04266, EC 5.1.3.10). Catalysed by CDP-paratose 2-epimerase: LQ777_00945, LQ777_14295.

## Further reactions
UDP-N-acetyl-alpha-D-glucosamine => UDP-2-acetamido-2,6-dideoxy-beta-L-arabino-hexos-4-ulose. UDP-N-acetyl-alpha-D-glucosamine <=> UDP-2-acetamido-2,6-dideoxy-beta-L-arabino-hexos-4-ulose + H2O (R09697, EC 4.2.1.115). Catalysed by UDP-N-acetylglucosamine 4,6-dehydratase: pseB (LQ777_06145).
UDP-glucose => UDP-glucuronate. UDP-glucose + H2O + 2 NAD+ <=> UDP-glucuronate + 2 NADH + 2 H+ (R00286, EC 1.1.1.22). Catalysed by UDPglucose 6-dehydrogenase: LQ777_20375.
Pseudaminic acid => CMP-pseudaminic acid. Pseudaminic acid + CTP <=> CMP-pseudaminic acid + Diphosphate (R09843, EC 2.7.7.81). Catalysed by pseudaminic acid cytidylyltransferase: pseF (LQ777_06135).
UDP-N-acetyl-D-galactosamine => UDP-N-acetyl-D-galactosaminuronic acid. UDP-N-acetyl-D-galactosamine + 2 NAD+ + H2O <=> UDP-N-acetyl-D-galactosaminuronic acid + 2 NADH + 2 H+ (R06894, EC 1.1.1.-). Catalysed by UDP-N-acetyl-D-glucosamine/UDP-N-acetyl-D-galactosamine dehydrogenase: LQ777_06550, LQ777_26145.
GDP-4-dehydro-6-deoxy-D-mannose => GDP-L-fucose. GDP-L-fucose + NADP+ <=> GDP-4-dehydro-6-deoxy-D-mannose + NADPH + H+ (R05692, EC 1.1.1.271). Catalysed by GDP-L-fucose synthase: LQ777_01350.
UDP-N-acetyl-alpha-D-glucosamine <=> UDP-N-acetyl-D-mannosamine (R00420, EC 5.1.3.14). Catalysed by UDP-N-acetylglucosamine 2-epimerase (non-hydrolysing): wecB (LQ777_06590).
D-Glucose 1-phosphate <=> UDP-glucose. UTP + D-Glucose 1-phosphate <=> Diphosphate + UDP-glucose (R00289, EC 2.7.7.9). Catalysed by UTP--glucose-1-phosphate uridylyltransferase: LQ777_21165, galU (LQ777_21630).

## Other genes on the map
galE (LQ777_02670): UDP-glucose 4-epimerase GalE [K01784; EC 5.1.3.2]
LQ777_06195: GDP-mannose 4,6-dehydratase [K08679; EC 5.1.3.6]
LQ777_09710: NAD-dependent epimerase [K08679; EC 5.1.3.6]

## Modules complete in this genome
CMP-KDO biosynthesis, ribulose-5P => CMP-KDO (M00063)
ADP-LDmanHep biosynthesis, sedoheptulose-7P => ADP-LDmanHep (M00064)
dTDP-L-Rha biosynthesis, Glc-1P => dTDP-L-Rha (M00793)
GDP-L-Fuc biosynthesis, GDP-Man => GDP-L-Fuc (M01016)
UDP-ManNAc3NAcA biosynthesis, UDP-GlcNAc => UDP-ManNAc3NAcA (M01035)
GDP-D-Rha4N biosynthesis, Fru-6P => GDP-D-Rha4N (M01006)
